Organism: Lotus japonicus
Source: MapMan bin assignment (PLAZA 5.0)

Control (106):
Lj1g0015164, Lj1g0001756, Lj5g0011581, LjContig00081g0018996, Lj4g0026489, Lj4g0026624, Lj4g0021619, Lj5g0004968, Lj2g0013232, Lj1g0021072, Lj1g0025505, Lj4g0014422, Lj1g0005140, Lj1g0005396, Lj1g0027194, Lj5g0018596, Lj3g0003298, Lj4g0012877, Lj4g0012935, Lj1g0019536, Lj5g0013034, Lj1g0006956, Lj2g0006785, Lj2g0025613, LjContig00247g0023433,
Lj3g0001714, Lj1g0005045, Lj4g0002361, Lj3g0013139, Lj3g0018051, Lj3g0010706, Lj1g0018625, Lj1g0022785, Lj4g0005998, Lj6g0006358, Lj1g0023642, Lj3g0006440, Lj4g0001399, Lj2g0010550, Lj3g0020495, Lj3g0008396, Lj5g0009089, Lj1g0005313, Lj1g0028053, Lj3g0019786, Lj1g0000744, Lj2g0014954, Lj1g0006002, Lj5g0019622, Lj2g0023089,
Lj4g0012713, Lj6g0002935, Lj1g0000413, Lj1g0017570, Lj3g0027295, Lj1g0012471, Lj3g0008927, Lj3g0011053, LjContig00141g0021725, Lj1g0010965, Lj3g0014047, Lj2g0012258, Lj3g0017623, Lj1g0014330, Lj2g0010004, Lj3g0024072, Lj3g0027102, Lj4g0017243, Lj5g0016746, Lj1g0027367, Lj1g0027837, Lj5g0022096, LjContig00564g0016380, Lj3g0011224, Lj4g0009919,
Lj4g0022118, Lj1g0003902, LjContig00564g0018406, Lj4g0015995, Lj5g0019884, Lj4g0023420, Lj2g0003735, Lj5g0016133, Lj3g0018799, Lj3g0021599, Lj4g0009056, Lj6g0013857, Lj3g0024484, Lj6g0021027, Lj2g0003418, Lj6g0008159, Lj2g0012686, Lj3g0003193, Lj2g0015622, Lj1g0027012, Lj1g0016143, Lj1g0020465, Lj1g0001050, Lj3g0006135, Lj5g0017021,
Lj2g0009613, Lj1g0010934, Lj4g0015651, LjContig00408g0019644, Lj3g0024711, Lj2g0024856

DNA replication (90):
Lj1g0000401, Lj1g0000690, Lj1g0000866, Lj1g0002656, Lj1g0002975, Lj1g0004431, Lj1g0006426, Lj1g0008455, Lj1g0009253, Lj1g0010900, Lj1g0011090, Lj1g0017865, Lj1g0018162, Lj1g0018468, Lj1g0018659, Lj1g0018800, Lj1g0021036, Lj1g0021925, Lj1g0024127, Lj1g0024684, Lj1g0024848, Lj1g0025017, Lj2g0000158, Lj2g0002316, Lj2g0007835,
Lj2g0014656, Lj2g0014817, Lj2g0017302, Lj2g0019271, Lj2g0020778, Lj2g0025638, Lj3g0000987, Lj3g0001881, Lj3g0003647, Lj3g0003769, Lj3g0005033, Lj3g0005798, Lj3g0013961, Lj3g0014332, Lj3g0016100, Lj3g0016493, Lj3g0017284, Lj3g0019316, Lj3g0019378, Lj3g0019571, Lj3g0019632, Lj3g0020649, Lj3g0023191, Lj3g0025418, Lj3g0025969,
Lj3g0026065, Lj4g0002319, Lj4g0004865, Lj4g0008217, Lj4g0008374, Lj4g0010878, Lj4g0011361, Lj4g0014568, Lj4g0014780, Lj4g0020860, Lj4g0021249, Lj4g0021262, Lj4g0022240, Lj4g0022723, Lj4g0025504, Lj5g0001855, Lj5g0001875, Lj5g0003666, Lj5g0006877, Lj5g0007245, Lj5g0008179, Lj5g0008192, Lj5g0009231, Lj5g0016725, Lj5g0018811,
Lj5g0022506, Lj5g0024683, Lj6g0001538, Lj6g0007931, Lj6g0007992, Lj6g0011881, Lj6g0014589, Lj6g0015125, Lj6g0015129, Lj6g0016995, Lj6g0018015, Lj6g0018146, Lj6g0021706, Lj6g0024837, Lj6g0025019

Mitosis and meiosis (169):
Lj1g0001137, Lj1g0001595, Lj1g0001827, Lj1g0002656, Lj1g0003468, Lj1g0004051, Lj1g0004939, Lj1g0006136, Lj1g0006842, Lj1g0006963, Lj1g0008046, Lj1g0008936, Lj1g0009003, Lj1g0009099, Lj1g0011268, Lj1g0012079, Lj1g0013878, Lj1g0013932, Lj1g0014471, Lj1g0014933, Lj1g0015362, Lj1g0015636, Lj1g0016164, Lj1g0016608, Lj1g0016698,
Lj1g0017629, Lj1g0018735, Lj1g0018898, Lj1g0021036, Lj1g0021386, Lj1g0022047, Lj1g0022138, Lj1g0022360, Lj1g0024840, Lj1g0025378, Lj1g0025808, Lj1g0026346, Lj2g0002321, Lj2g0003134, Lj2g0004168, Lj2g0006912, Lj2g0009690, Lj2g0010929, Lj2g0016330, Lj2g0017011, Lj2g0017318, Lj2g0018429, Lj2g0019211, Lj2g0019271, Lj2g0019419,
Lj2g0020546, Lj2g0021373, Lj2g0021636, Lj2g0021843, Lj2g0021879, Lj2g0026051, Lj3g0000289, Lj3g0003143, Lj3g0003454, Lj3g0003571, Lj3g0004040, Lj3g0007043, Lj3g0007999, Lj3g0008934, Lj3g0009157, Lj3g0009226, Lj3g0010591, Lj3g0012006, Lj3g0012043, Lj3g0013017, Lj3g0014192, Lj3g0014839, Lj3g0015043, Lj3g0015664, Lj3g0016020,
Lj3g0017780, Lj3g0018034, Lj3g0021061, Lj3g0021800, Lj3g0022075, Lj3g0022365, Lj3g0024067, Lj3g0024575, Lj3g0024722, Lj3g0027015, Lj4g0003862, Lj4g0005227, Lj4g0008048, Lj4g0008721, Lj4g0011361, Lj4g0013325, Lj4g0013346, Lj4g0013782, Lj4g0013877, Lj4g0013997, Lj4g0014586, Lj4g0014736, Lj4g0018170, Lj4g0019310, Lj4g0021262,
Lj4g0021405, Lj4g0021787, Lj4g0022115, Lj4g0022669, Lj4g0022723, Lj4g0026231, Lj4g0027684, Lj4g0027811, Lj5g0000015, Lj5g0001301, Lj5g0001855, Lj5g0004279, Lj5g0007739, Lj5g0007829, Lj5g0009231, Lj5g0010655, Lj5g0012838, Lj5g0018955, Lj5g0020314, Lj5g0026295, Lj5g0027195, Lj5g0027801, Lj6g0000112, Lj6g0000646, Lj6g0000834,
Lj6g0001672, Lj6g0003207, Lj6g0003323, Lj6g0003397, Lj6g0005100, Lj6g0005890, Lj6g0007416, Lj6g0008031, Lj6g0012785, Lj6g0012982, Lj6g0013593, Lj6g0013812, Lj6g0016995, Lj6g0018564, Lj6g0018832, Lj6g0019990, Lj6g0020014, Lj6g0021006, Lj6g0021493, Lj6g0022014, Lj6g0022221, Lj6g0022943, Lj6g0026338, Lj6g0027272, Lj6g0027699,
LjContig00047_ERROPOS266959g0004284, LjContig00049g0003012, LjContig00049g0008406, LjContig00049g0023861, LjContig00081g0000365, LjContig00141g0000877, LjContig00141g0007295, LjContig00141g0008115, LjContig00141g0011491, LjContig00222g0014853, LjContig00222g0023316, LjContig00272g0019234, LjContig00274_ERROPOS1100000g0006521, LjContig00312_ERROPOS870357g0003049, LjContig00312_ERROPOS870357g0025239, LjContig00357g0010590, LjContig00357g0011776, LjContig00564g0013149, LjContig00564g0017285

Cytokinesis (104):
Lj1g0001062, Lj1g0001952, Lj1g0002041, Lj1g0002631, Lj1g0004035, Lj1g0006492, Lj1g0006854, Lj1g0006867, Lj1g0009688, Lj1g0012854, Lj1g0014834, Lj1g0020070, Lj1g0024887, Lj1g0026067, Lj1g0027828, Lj2g0000752, Lj2g0004455, Lj2g0004837, Lj2g0007379, Lj2g0008063, Lj2g0012128, Lj2g0013071, Lj2g0014174, Lj2g0014406, Lj2g0015455,
Lj2g0016050, Lj2g0017922, Lj2g0018660, Lj2g0021783, Lj2g0022002, Lj2g0024273, Lj3g0001058, Lj3g0001439, Lj3g0002870, Lj3g0004721, Lj3g0006622, Lj3g0008624, Lj3g0011672, Lj3g0012881, Lj3g0016165, Lj3g0018514, Lj3g0020976, Lj3g0024654, Lj3g0024867, Lj3g0025759, Lj3g0025908, Lj3g0028041, Lj4g0004397, Lj4g0005644, Lj4g0006410,
Lj4g0007230, Lj4g0007701, Lj4g0008713, Lj4g0009019, Lj4g0011334, Lj4g0011656, Lj4g0013089, Lj4g0013250, Lj4g0015535, Lj4g0017986, Lj4g0018865, Lj4g0019530, Lj4g0019708, Lj4g0019956, Lj4g0020235, Lj4g0023442, Lj4g0024891, Lj4g0026409, Lj4g0026432, Lj4g0027554, Lj5g0000033, Lj5g0000952, Lj5g0002534, Lj5g0005416, Lj5g0008167,
Lj5g0009543, Lj5g0011100, Lj5g0015550, Lj5g0019148, Lj5g0020432, Lj5g0024721, Lj5g0025175, Lj5g0027276, Lj5g0027503, Lj6g0000680, Lj6g0000863, Lj6g0001338, Lj6g0001850, Lj6g0003977, Lj6g0006190, Lj6g0010418, Lj6g0010845, Lj6g0019107, Lj6g0019145, Lj6g0019954, Lj6g0024468, Lj6g0025453, Lj6g0027287, LjContig00049g0027395, LjContig00272g0009729,
LjContig00312_ERROPOS870357g0006820, LjContig00312_ERROPOS870357g0025973, LjContig00389g0007799, LjContig00408g0024042

Organellar DNA replication (30):
Lj2g0016315, Lj5g0023638, Lj4g0017465, LjContig00470g0013393, Lj1g0015711, Lj6g0021678, Lj3g0004043, Lj2g0000078, Lj1g0011822, Lj6g0020929, Lj6g0008121, Lj4g0010593, Lj2g0002936, Lj4g0009401, Lj3g0004795, Lj2g0001419, Lj4g0014990, Lj5g0011494, Lj2g0012688, Lj1g0025290, Lj6g0021045, Lj5g0023717, Lj6g0019529, LjContig00081g0022778, Lj4g0014314,
Lj3g0014555, LjContig00351g0021948, Lj5g0023909, Lj6g0021242, Lj3g0020598

Organelle division (32):
Lj1g0001697, Lj1g0010332, Lj1g0011076, Lj1g0011953, Lj1g0012174, Lj1g0021568, Lj1g0024727, Lj2g0014936, Lj2g0016497, Lj2g0027511, Lj3g0002150, Lj3g0014791, Lj3g0022091, Lj3g0025450, Lj3g0027328, Lj4g0004686, Lj4g0007182, Lj4g0009172, Lj4g0011564, Lj4g0026324, Lj4g0026393, Lj5g0007176, Lj5g0011768, Lj5g0012777, Lj5g0021757,
Lj6g0009694, Lj6g0011375, Lj6g0015346, Lj6g0019027, LjContig00049g0026676, LjContig00272g0015073, LjContig00310g0014416

Germline development (26):
Lj1g0000805, Lj6g0023615, Lj6g0007281, Lj1g0001343, LjContig00222g0006901, Lj6g0024094, Lj3g0010881, Lj6g0010194, Lj6g0008981, Lj6g0002778, Lj2g0015416, Lj5g0011167, Lj1g0003596, Lj3g0015978, Lj6g0006472, Lj1g0009047, Lj1g0005233, Lj3g0006531, Lj2g0019105, Lj2g0017844, Lj5g0021383, Lj5g0009546, Lj1g0009197, Lj1g0020547, Lj3g0008153,
Lj1g0014737

MapMan bin: Cell cycle organisation
Identifier: 13
Child terms with annotated genes: Cell cycle organisation > cell cycle control (106); Cell cycle organisation > DNA replication (90); Cell cycle organisation > mitosis and meiosis (169); Cell cycle organisation > cytokinesis (104); Cell cycle organisation > organellar DNA replication (30); Cell cycle organisation > organelle division (32); Cell cycle organisation > germline development (26)
